EMBL GEMs Lunatimonas lonarensis AK24: Pentose phosphate pathway
Organism: Lunatimonas lonarensis AK24
8 reactions and 10 genes.
The model file names no subsystems; reactions are grouped by the subsystem or pathway that their identifiers have in BiGG, VMH, KEGG or MetaCyc, so a group may be only a fragment of its pathway.

1. 2-dehydro-3-deoxy-phosphogluconate aldolase (EDA), EC 4.1.2.55
   2-Dehydro-3-deoxy-D-gluconate 6-phosphate -> Glyceraldehyde 3-phosphate + Pyruvate  (cytosol)
   Genes: WP_010852284.1 or WP_010854927.1

2. Transaldolase (TALA), EC 2.2.1.2
   Glyceraldehyde 3-phosphate + Sedoheptulose 7-phosphate <-> D-Erythrose 4-phosphate + D-Fructose 6-phosphate  (cytosol)
   Genes: WP_010853519.1

3. Sedoheptulose 1,7-bisphosphate D-glyceraldehyde-3-phosphate-lyase (FBA3), EC 4.1.2.13
   Sedoheptulose 1,7-bisphosphate <-> Dihydroxyacetone phosphate + D-Erythrose 4-phosphate  (cytosol)
   Genes: WP_010855701.1

4. Transketolase (TKT2), EC 2.2.1.1
   D-Erythrose 4-phosphate + D-Xylulose 5-phosphate <-> D-Fructose 6-phosphate + Glyceraldehyde 3-phosphate  (cytosol)
   Genes: WP_010856328.1 and WP_010856329.1

5. Transketolase (TKT1), EC 2.2.1.1
   Alpha-D-Ribose 5-phosphate + D-Xylulose 5-phosphate <-> Glyceraldehyde 3-phosphate + Sedoheptulose 7-phosphate  (cytosol)
   Genes: WP_010856328.1 and WP_010856329.1

6. Phosphofructokinase (s7p) (PFK_3), EC 2.7.1.11
   ATP + Sedoheptulose 7-phosphate -> ADP + H+ + Sedoheptulose 1,7-bisphosphate  (cytosol)
   Genes: WP_010855700.1 or WP_035805660.1

7. Ribose-5-phosphate isomerase (RPI), EC 5.3.1.6
   Alpha-D-Ribose 5-phosphate <-> D-Ribulose 5-phosphate  (cytosol)
   Genes: WP_010854605.1

8. Ribulose 5-phosphate 3-epimerase (RPE), EC 5.1.3.1
   D-Ribulose 5-phosphate <-> D-Xylulose 5-phosphate  (cytosol)
   Genes: WP_010854906.1